# Amino acid metabolism > pyruvate group amino acid biosynthesis > pyruvate-derived amino acids > leucine > 2-isopropylmalate synthase activity > substrate(IPMS) adaptor of regulatory SCF ubiquitin ligase

Organism: Arabidopsis thaliana
Source: MapMan bin assignment (MapMan store resource 532)

Genes assigned to this bin (1):
- AT1G10780 (F-box/RNI-like superfamily protein)

Identifier: 4.3.2.5.1.2
Parent bin: Amino acid metabolism > pyruvate group amino acid biosynthesis > pyruvate-derived amino acids > leucine > 2-isopropylmalate synthase activity
